One subsystem of Path2Models BMID000000142843, a genome-scale metabolic model of Burkholderia multivorans (strain ATCC 17616 / 249): 25 reactions and 55 genes.
The model assigns no subsystems; reactions are grouped by the KEGG pathway of their KEGG reaction, so a group may be only a fragment of its pathway. Arrows are two-way because the pipeline did not curate directions.

- H(+) + CMP + 3-sn-phosphatidyl-L-serine <=> a CDP-diacylglycerol + L-serine in the intracellular. CDP-diacylglycerol:L-serine 3-phosphatidyltransferase (EC 2.7.8.8), encoded by BMULJ_02247 or MetaCyc_GIYO_2245_MONOMER.
- H(+) + diphosphate(3-) + a CDP-diacylglycerol <=> H(+) + a 1,2-diacylglycerol-3-phosphate + CTP(3-) in the intracellular. CTP:phosphatidate cytidyltransferase (EC 2.7.7.41), encoded by BMULJ_01985 or MetaCyc_GIYO_1983_MONOMER.
- a 1,2-diacylglycerol-3-phosphate + CoA <=> 1-acyl-sn-glycerol 3-phosphate + acyl-CoA in the intracellular. acyl-CoA:1-acyl-sn-glycerol-3-phosphate 2-O-acyltransferase (EC 2.3.1.51), encoded by BMULJ_00719 or BMULJ_02666 or MetaCyc_GIYO_719_MONOMER or MetaCyc_GIYO_1448_MONOMER or MetaCyc_GIYO_2664_MONOMER.
- CoA + 1-acyl-sn-glycerol 3-phosphate <=> acyl-CoA + sn-glycerol 3-phosphate(2-) in the intracellular. acyl-CoA:sn-glycerol-3-phosphate 1-O-acyltransferase (EC 2.3.1.15), encoded by BMULJ_01057 or BMULJ_02520 or MetaCyc_GIYO_1057_MONOMER or MetaCyc_GIYO_2518_MONOMER.
- H2O + sn-glycerol 3-phosphate(2-) <=> H(+) + 1,2-diacyl-sn-glycerol + sn-glycerol 3-phosphate(2-) in the intracellular. Phosphatidylglycerol cholinephosphohydrolase (EC 3.1.4.3), encoded by BMULJ_00283 or BMULJ_01106 or BMULJ_01327 or BMULJ_04234 or BMULJ_05254 or BMULJ_05436.
- H(+) + a 1,2-diacylglycerol-3-phosphate + ADP <=> ATP + 1,2-diacyl-sn-glycerol in the intracellular. ATP:1,2-diacylglycerol 3-phosphotransferase (EC 2.7.1.107), encoded by BMULJ_02258 or MetaCyc_GIYO_2256_MONOMER.
- H(+) + choline phosphate + 1,2-diacyl-sn-glycerol <=> a 1,2-diacyl-sn-glycero-3-phosphocholine + H2O in the intracellular. Phosphatidylcholine cholinephosphohydrolase (EC 3.1.4.3), encoded by BMULJ_00283 or BMULJ_01106 or BMULJ_01327 or BMULJ_04234 or BMULJ_05254 or BMULJ_05436 or MetaCyc_GIYO_5432_MONOMER or MetaCyc_GIYO_4231_MONOMER or MetaCyc_GIYO_4322_MONOMER or MetaCyc_GIYO_5250_MONOMER or MetaCyc_GIYO_283_MONOMER or MetaCyc_GIYO_1106_MONOMER or MetaCyc_GIYO_1327_MONOMER.
- H(+) + 2-acylglycerophosphocholine + fatty acid anion <=> H(+) + a 1,2-diacyl-sn-glycero-3-phosphocholine + H2O in the intracellular. Phosphatidylcholine 1-acylhydrolase (EC 3.1.1.32), no gene assigned.
- H(+) + fatty acid anion + 1-acylglycerophosphocholine <=> H(+) + a 1,2-diacyl-sn-glycero-3-phosphocholine + H2O in the intracellular. Phosphatidylcholine 2-acylhydrolase (EC 3.1.1.4), no gene assigned.
- H(+) + a 1,2-diacylglycerol-3-phosphate + choline <=> a 1,2-diacyl-sn-glycero-3-phosphocholine + H2O in the intracellular. Phosphatidylcholine phosphatidohydrolase (EC 3.1.4.4), no gene assigned.
- H2O + sn-glycero-3-phosphoethanolamine zwitterion <=> phosphoethanolamine + 1,2-diacyl-sn-glycerol in the intracellular. Phosphatidylethanolamine ethanolaminephosphohydrolase (EC 3.1.4.3), encoded by BMULJ_00283 or BMULJ_01106 or BMULJ_01327 or BMULJ_04234 or BMULJ_05254 or BMULJ_05436.
- 1,2-diacyl-sn-glycerol + phosphate <=> a 1,2-diacylglycerol-3-phosphate + H2O in the intracellular. 1,2-diacyl-sn-glycerol 3-phosphate phosphohydrolase (EC 3.1.3.4, 3.1.3.81), encoded by BMULJ_02258 or MetaCyc_GIYO_3209_MONOMER or MetaCyc_GIYO_3422_MONOMER or MetaCyc_GIYO_5206_MONOMER.
- H(+) + a 1,2-diacylglycerol-3-phosphate + CDP <=> 1,2-diacyl-sn-glycerol + CTP(3-) in the intracellular. CTP:1,2-diacyl-sn-glycerol 3-phosphotransferase (EC 2.7.1.174), encoded by BMULJ_02258.
- H2O + sn-glycero-3-phosphoethanolamine zwitterion <=> H(+) + ethanolamine + sn-glycerol 3-phosphate(2-) in the intracellular. sn-Glycero-3-phosphoethanolamine glycerophosphohydrolase (EC 3.1.4.2, 3.1.4.46), encoded by BMULJ_02952 or BMULJ_04177.
- NH4(+) + acetaldehyde <=> ethanolamine in the intracellular. ethanolamine ammonia-lyase (acetaldehyde-forming) (EC 4.3.1.7), encoded by BMULJ_03137 or BMULJ_03138 or MetaCyc_GIYO_3135_MONOMER or MetaCyc_GIYO_3136_MONOMER.
- ethanolamine + 3-sn-phosphatidyl-L-serine <=> sn-glycero-3-phosphoethanolamine zwitterion + L-serine in the intracellular. L-1-phosphatidylethanolamine:L-serine phosphatidyltransferase (EC 2.7.8.29), encoded by BMULJ_02248 or BMULJ_06013.
- H(+) + 3-sn-phosphatidyl-L-serine <=> CO(2) + sn-glycero-3-phosphoethanolamine zwitterion in the intracellular. Phsophatidyl-L-serine carboxy-lyase (EC 4.1.1.65), encoded by BMULJ_02248 or BMULJ_06013 or MetaCyc_GIYO_2246_MONOMER or MetaCyc_GIYO_6008_MONOMER.
- H(+) + NADH(2-) + glycerone phosphate <=> sn-glycerol 3-phosphate(2-) + NAD(+) in the intracellular. sn-Glycerol-3-phosphate:NAD+ 2-oxidoreductase (EC 1.1.1.261, 1.1.1.8, 1.1.1.94), encoded by BMULJ_02805.
- H(+) + NADPH + glycerone phosphate <=> NADP(+) + sn-glycerol 3-phosphate(2-) in the intracellular. sn-Glycerol-3-phosphate:NADP+ 2-oxidoreductase (EC 1.1.1.261, 1.1.1.94), encoded by BMULJ_02805 or MetaCyc_GIYO_2803_MONOMER.
- H(+) + sn-glycerol 3-phosphate(2-) + FAD <=> H(+) + FADH2 + glycerone phosphate in the intracellular. sn-Glycerol-3-phosphate:(acceptor) 2-oxidoreductase (EC 1.1.5.3, 1.1.99.5), encoded by BMULJ_02640 or BMULJ_03933.
- H2O + 3-(3-sn-phosphatidyl)-sn-glycerol 1-phosphate <=> sn-glycerol 3-phosphate(2-) + phosphate in the intracellular. Phosphatidylglycerophosphate phosphohydrolase (EC 3.1.3.27), encoded by BMULJ_00481 or MetaCyc_GIYO_481_MONOMER.
- H2O + L-alpha-glycerophosphocholine <=> H(+) + sn-glycerol 3-phosphate(2-) + choline in the intracellular. sn-Glycero-3-phosphocholine glycerophosphohydrolase (EC 3.1.4.2, 3.1.4.46), encoded by BMULJ_02952 or BMULJ_04177.
- H(+) + CMP + 3-(3-sn-phosphatidyl)-sn-glycerol 1-phosphate <=> a CDP-diacylglycerol + sn-glycerol 3-phosphate(2-) in the intracellular. CDP-diacylglycerol:sn-glycerol-3-phosphate 3-phosphatidyltransferase (EC 2.7.8.5), encoded by BMULJ_01081 or MetaCyc_GIYO_1081_MONOMER.
- H(+) + CMP + a cardiolipin <=> a CDP-diacylglycerol + sn-glycerol 3-phosphate(2-) in the intracellular. CDP-diacylglycerol:phosphatidylglycerol 3-phosphatidyltransferase (EC 2.7.8.-, 2.7.8.5), encoded by BMULJ_00947 or BMULJ_02004 or BMULJ_02685 or MetaCyc_GIYO_947_MONOMER or MetaCyc_GIYO_2002_MONOMER or MetaCyc_GIYO_2683_MONOMER.
- alditol + a cardiolipin <=> 2 sn-glycerol 3-phosphate(2-) in the intracellular. R07390 (EC 2.7.8.-), encoded by BMULJ_00947 or BMULJ_02004 or BMULJ_02685 or MetaCyc_GIYO_947_MONOMER or MetaCyc_GIYO_2002_MONOMER or MetaCyc_GIYO_2683_MONOMER.

Genes: BMULJ_02247, MetaCyc_GIYO_2245_MONOMER, BMULJ_00719, BMULJ_02666, MetaCyc_GIYO_719_MONOMER, MetaCyc_GIYO_1448_MONOMER, MetaCyc_GIYO_2664_MONOMER, BMULJ_01057, BMULJ_02520, MetaCyc_GIYO_1057_MONOMER, MetaCyc_GIYO_2518_MONOMER, BMULJ_02258, MetaCyc_GIYO_2256_MONOMER, BMULJ_00283, BMULJ_01106, BMULJ_01327, BMULJ_04234, BMULJ_05254, BMULJ_05436, MetaCyc_GIYO_5432_MONOMER, MetaCyc_GIYO_4231_MONOMER, MetaCyc_GIYO_4322_MONOMER, MetaCyc_GIYO_5250_MONOMER, MetaCyc_GIYO_283_MONOMER, MetaCyc_GIYO_1106_MONOMER, MetaCyc_GIYO_1327_MONOMER, BMULJ_02952, BMULJ_04177, BMULJ_02805, MetaCyc_GIYO_2803_MONOMER, BMULJ_02640, BMULJ_03933, BMULJ_03137, BMULJ_03138, MetaCyc_GIYO_3135_MONOMER, MetaCyc_GIYO_3136_MONOMER, BMULJ_00481, MetaCyc_GIYO_481_MONOMER, BMULJ_01985, MetaCyc_GIYO_1983_MONOMER, BMULJ_02248, BMULJ_06013, MetaCyc_GIYO_2246_MONOMER, MetaCyc_GIYO_6008_MONOMER, BMULJ_01081, MetaCyc_GIYO_1081_MONOMER, BMULJ_00947, BMULJ_02004, BMULJ_02685, MetaCyc_GIYO_947_MONOMER, MetaCyc_GIYO_2002_MONOMER, MetaCyc_GIYO_2683_MONOMER, MetaCyc_GIYO_3209_MONOMER, MetaCyc_GIYO_3422_MONOMER, MetaCyc_GIYO_5206_MONOMER

Subsystem: Glycerophospholipid metabolism